Target: Smyd2
Organism: Mus musculus (translated from human by orthology)
Evidence: text mining, prediction, high-throughput screens or automatic expansion of pathway diagrams; not curated as such by hand
Identifier: Q8R5A0
Protein name: N-lysine methyltransferase SMYD2

Text-mined or predicted regulation:
1. Ar (Androgen receptor) regulates transcription of Smyd2 [HTRIdb, PAZAR, DoRothEA confidence D; PMID 20610535]
2. Cebpg (CCAAT/enhancer-binding protein gamma) induces transcription of Smyd2 [ExTRI; PMID 17242690]
3. Transcription factors without a cited paper, each regulates transcription of Smyd2: Ctcf [PAZAR, ReMap, DoRothEA confidence B]; E2f1, Tcf4 [ENCODE-proximal]; Egr1, Esr1, Fos, Foxa1, Gata2, Gata3, Hnf4a, Prdm14, Sox2, Stat1, Tfap2c [PAZAR, DoRothEA confidence D]; Hbp1, Mbd1, Nanog, Smad1, Zc3h8 [ReMap, DoRothEA confidence D]